A KEGG organism pathway
Organism: Isorropodon fossajaponicum endosymbiont (Prokaryotes > Bacteria > other Gammaproteobacteria > unclassified Gammaproteobacteria)
The steps and any description are KEGG's general ones. This genome's genes are matched to them by orthology.

[Reaction sequence 1 (genes listed for only part of it)]
1) Palmitoyl-CoA => trans-Hexadec-2-enoyl-CoA. Palmitoyl-CoA + FAD <=> trans-Hexadec-2-enoyl-CoA + FADH2 (R01279, EC 1.3.99.-). Catalysed by acyl-CoA dehydrogenase: fadE (CVFO_0839).
2) trans-Hexadec-2-enoyl-CoA <=> (S)-3-Hydroxyhexadecanoyl-CoA. Reaction R04738. No gene is listed for this step.
3) (S)-3-Hydroxyhexadecanoyl-CoA <=> 3-Oxopalmitoyl-CoA. (S)-3-Hydroxyhexadecanoyl-CoA + NAD+ <=> 3-Oxopalmitoyl-CoA + NADH + H+ (R04737, EC 1.1.1.35). Catalysed by 3-hydroxyacyl-CoA dehydrogenase: fadN (CVFO_0838).
4) 3-Oxopalmitoyl-CoA <=> Tetradecanoyl-CoA + Acetyl-CoA. Tetradecanoyl-CoA + Acetyl-CoA <=> CoA + 3-Oxopalmitoyl-CoA (R03991, EC 2.3.1.16). Catalysed by acetyl-CoA acyltransferase: fadA (CVFO_0837).
5) Tetradecanoyl-CoA => trans-Tetradec-2-enoyl-CoA. Tetradecanoyl-CoA + FAD <=> trans-Tetradec-2-enoyl-CoA + FADH2 (R03990, EC 1.3.99.-). Catalysed by acyl-CoA dehydrogenase: fadE.
6) trans-Tetradec-2-enoyl-CoA <=> (S)-3-Hydroxytetradecanoyl-CoA. Reaction R04740. No gene is listed for this step.
7) (S)-3-Hydroxytetradecanoyl-CoA <=> 3-Oxotetradecanoyl-CoA. (S)-3-Hydroxytetradecanoyl-CoA + NAD+ <=> 3-Oxotetradecanoyl-CoA + NADH (R04739, EC 1.1.1.35). Catalysed by 3-hydroxyacyl-CoA dehydrogenase: fadN.
8) 3-Oxotetradecanoyl-CoA <=> Lauroyl-CoA + Acetyl-CoA. Lauroyl-CoA + Acetyl-CoA <=> CoA + 3-Oxotetradecanoyl-CoA (R03858, EC 2.3.1.16). Catalysed by acetyl-CoA acyltransferase: fadA.
9) Lauroyl-CoA => 2-trans-Dodecenoyl-CoA. Lauroyl-CoA + FAD <=> 2-trans-Dodecenoyl-CoA + FADH2 (R03857, EC 1.3.99.-). Catalysed by acyl-CoA dehydrogenase: fadE.
10) 2-trans-Dodecenoyl-CoA <=> (S)-3-Hydroxydodecanoyl-CoA. Reaction R04170. No gene is listed for this step.
11) (S)-3-Hydroxydodecanoyl-CoA <=> 3-Oxododecanoyl-CoA. (S)-3-Hydroxydodecanoyl-CoA + NAD+ <=> 3-Oxododecanoyl-CoA + NADH + H+ (R04741, EC 1.1.1.35). Catalysed by 3-hydroxyacyl-CoA dehydrogenase: fadN.
12) 3-Oxododecanoyl-CoA <=> Decanoyl-CoA + Acetyl-CoA. Decanoyl-CoA + Acetyl-CoA <=> CoA + 3-Oxododecanoyl-CoA (R04742, EC 2.3.1.16). Catalysed by acetyl-CoA acyltransferase: fadA.
13) Decanoyl-CoA => trans-Dec-2-enoyl-CoA. Decanoyl-CoA + FAD <=> trans-Dec-2-enoyl-CoA + FADH2 (R04754, EC 1.3.99.-). Catalysed by acyl-CoA dehydrogenase: fadE.
14) trans-Dec-2-enoyl-CoA <=> (S)-Hydroxydecanoyl-CoA. Reaction R04744. No gene is listed for this step.
15) (S)-Hydroxydecanoyl-CoA <=> 3-Oxodecanoyl-CoA. (S)-Hydroxydecanoyl-CoA + NAD+ <=> 3-Oxodecanoyl-CoA + NADH + H+ (R04743, EC 1.1.1.35). Catalysed by 3-hydroxyacyl-CoA dehydrogenase: fadN.
16) 3-Oxodecanoyl-CoA <=> Octanoyl-CoA + Acetyl-CoA. Octanoyl-CoA + Acetyl-CoA <=> CoA + 3-Oxodecanoyl-CoA (R03778, EC 2.3.1.16). Catalysed by acetyl-CoA acyltransferase: fadA.
17) Octanoyl-CoA => trans-Oct-2-enoyl-CoA. Octanoyl-CoA + FAD <=> trans-Oct-2-enoyl-CoA + FADH2 (R03777, EC 1.3.99.-). Catalysed by acyl-CoA dehydrogenase: fadE.
18) trans-Oct-2-enoyl-CoA <=> (S)-3-Hydroxyoctanoyl-CoA. Reaction R04746. No gene is listed for this step.
19) (S)-3-Hydroxyoctanoyl-CoA <=> 3-Oxooctanoyl-CoA. (S)-3-Hydroxyoctanoyl-CoA + NAD+ <=> 3-Oxooctanoyl-CoA + NADH + H+ (R04745, EC 1.1.1.35). Catalysed by 3-hydroxyacyl-CoA dehydrogenase: fadN.
20) 3-Oxooctanoyl-CoA <=> Hexanoyl-CoA + Acetyl-CoA. Hexanoyl-CoA + Acetyl-CoA <=> CoA + 3-Oxooctanoyl-CoA (R04747, EC 2.3.1.16). Catalysed by acetyl-CoA acyltransferase: fadA.
21) Hexanoyl-CoA => trans-Hex-2-enoyl-CoA. Hexanoyl-CoA + FAD <=> trans-Hex-2-enoyl-CoA + FADH2 (R04751, EC 1.3.99.-). Catalysed by acyl-CoA dehydrogenase: fadE.
22) trans-Hex-2-enoyl-CoA <=> (S)-Hydroxyhexanoyl-CoA. Reaction R04749. No gene is listed for this step.
23) (S)-Hydroxyhexanoyl-CoA <=> 3-Oxohexanoyl-CoA. (S)-Hydroxyhexanoyl-CoA + NAD+ <=> 3-Oxohexanoyl-CoA + NADH + H+ (R04748, EC 1.1.1.35). Catalysed by 3-hydroxyacyl-CoA dehydrogenase: fadN.
24) 3-Oxohexanoyl-CoA <=> Butanoyl-CoA + Acetyl-CoA. Acetyl-CoA + Butanoyl-CoA <=> CoA + 3-Oxohexanoyl-CoA (R01177, EC 2.3.1.16). Catalysed by acetyl-CoA acyltransferase: fadA.
25) Butanoyl-CoA => Crotonoyl-CoA. Butanoyl-CoA + FAD <=> FADH2 + Crotonoyl-CoA (R01175, EC 1.3.99.-). Catalysed by acyl-CoA dehydrogenase: fadE.
26) Crotonoyl-CoA <=> (S)-3-Hydroxybutanoyl-CoA. Reaction R03026. No gene is listed for this step.
27) (S)-3-Hydroxybutanoyl-CoA <=> Acetoacetyl-CoA. (S)-3-Hydroxybutanoyl-CoA + NAD+ <=> Acetoacetyl-CoA + NADH + H+ (R01975, EC 1.1.1.35). Catalysed by 3-hydroxyacyl-CoA dehydrogenase: fadN.
28) Acetoacetyl-CoA <=> Acetyl-CoA. 2 Acetyl-CoA <=> CoA + Acetoacetyl-CoA (R00238, EC 2.3.1.16). Catalysed by acetyl-CoA acyltransferase: fadA.

[Further reactions]
- Hexadecanoic acid <=> Palmitoyl-CoA. ATP + Hexadecanoic acid + CoA <=> AMP + Palmitoyl-CoA + Diphosphate (R01280, EC 6.2.1.3). Catalysed by long-chain-fatty-acid---CoA ligase: fadD (CVFO_0835).

This pathway is Fatty acid degradation - Isorropodon fossajaponicum endosymbiont.
KEGG pathway ifo00071
Class: Metabolism > Lipid metabolism

[Modules complete in this genome]
- beta-Oxidation, acyl-CoA synthesis (M00086)
